# Methane metabolism - Paracoccus versutus
KEGG pathway pver00680
Organism: Paracoccus versutus (Prokaryotes > Bacteria > Alphaproteobacteria > Paracoccus)
Derived from the reference map by orthology, which does not show that the pathway is active here.
Class: Metabolism > Energy metabolism

Methane is metabolized principally by methanotrophs and methanogens in the global carbon cycle. Methanotrophs consume methane as the only source of carbon, while methanogens produce methane as a metabolic byproduct. Methylotrophs, which are microorganisms that can obtain energy for growth by oxidizing one-carbon compounds, such as methanol and methane, are situated between methanotrophs and methanogens. Methanogens can obtain energy for growth by converting a limited number of substrates to methane under anaerobic conditions. Three types of methanogenic pathways are known: CO2 to methane, methanol to methane, and acetate to methane. Methanogens use 2-mercaptoethanesulfonate (CoM; coenzyme M) as the terminal methyl carrier in methanogenesis and have four enzymes for CoM biosynthesis. Coenzyme B-Coenzyme M heterodisulfide reductase (Hdr), requiring for the final reaction steps of methanogenic pathway, is divided into two types: cytoplasmic HdrABC in most methanogens and membrane-bound HdrED in Methanosarcina species. In methanotrophs and methyltrophs methane is oxidized to form formaldehyde, which is at the diverging point for further oxidation to CO2 for energy source and assimilation for biosynthesis. There are three pathways that convert formaldehyde to C2 or C3 compounds: serine pathway, ribulose monophosphate pathway, and xylulose monophosphate pathway. The first two pathways are found in prokaryotes and the third is found in yeast. As a special case of methylotrophs, various amines can be used as carbon sources in trimethylamine metabolism.

Serine biosynthesis, glycerate-3P => serine (module M00020, complete in this genome):
Step 1: 3-Phospho-D-glycerate => 3-Phosphonooxypyruvate. 3-Phospho-D-glycerate + NAD+ <=> 3-Phosphonooxypyruvate + NADH + H+ (R01513, EC 1.1.1.95). Catalysed by D-3-phosphoglycerate dehydrogenase / 2-oxoglutarate reductase: E3U25_16310, E3U25_05615.
Step 2: 3-Phosphonooxypyruvate => O-Phospho-L-serine. O-Phospho-L-serine + 2-Oxoglutarate <=> 3-Phosphonooxypyruvate + L-Glutamate (R04173, EC 2.6.1.52). Catalysed by phosphoserine aminotransferase: E3U25_16315.
Step 3: O-Phospho-L-serine => L-Serine. O-Phospho-L-serine + H2O <=> L-Serine + Orthophosphate (R00582, EC 3.1.3.3). Catalysed by phosphoserine phosphatase: serB (E3U25_16320).

Formaldehyde assimilation, serine pathway (module M00346, partly present):
Step 1: Glycine => L-Serine. 5,10-Methylenetetrahydrofolate + Glycine + H2O <=> Tetrahydrofolate + L-Serine (R00945, EC 2.1.2.1). Catalysed by glycine hydroxymethyltransferase: E3U25_09470.
Step 2: L-Serine => Hydroxypyruvate. L-Serine + Glyoxylate <=> Hydroxypyruvate + Glycine (R00588, EC 2.6.1.45). Catalysed by alanine-glyoxylate transaminase / serine-glyoxylate transaminase / serine-pyruvate transaminase: E3U25_16735, E3U25_05160.
Step 3: Hydroxypyruvate => D-Glycerate. Reaction R01388. No gene is listed for this step.
Step 4: D-Glycerate => 2-Phospho-D-glycerate. Reaction R08572. No gene is listed for this step.
Step 5: 2-Phospho-D-glycerate <=> Phosphoenolpyruvate. 2-Phospho-D-glycerate <=> Phosphoenolpyruvate + H2O (R00658, EC 4.2.1.11). Catalysed by enolase 1/2/3: E3U25_06360.
Step 6: Phosphoenolpyruvate => Oxaloacetate. Reaction R00345. No gene is listed for this step.
Step 7: Oxaloacetate => (S)-Malate. (S)-Malate + NAD+ <=> Oxaloacetate + NADH + H+ (R00342, EC 1.1.1.37). Catalysed by malate dehydrogenase: mdh (E3U25_22170).
Step 8: (S)-Malate => L-Malyl-CoA. Reaction R01256. No gene is listed for this step.
Step 9: L-Malyl-CoA => Glyoxylate. L-Malyl-CoA <=> Acetyl-CoA + Glyoxylate (R00473, EC 4.1.3.24). Catalysed by malyl-CoA/(S)-citramalyl-CoA lyase: E3U25_16380.
Step 10: Glyoxylate => Glycine. Reaction R00588 (E3U25_16735, E3U25_05160), as in step 2 of module M00346.

Formaldehyde assimilation, xylulose monophosphate pathway (module M00344, partly present):
Step 1: Formaldehyde => Glycerone. Reaction R01440. No gene is listed for this step.
Step 2: Glycerone => Glycerone phosphate. Reaction R01011. No gene is listed for this step.
Step 3: Glycerone phosphate <=> D-Fructose 1,6-bisphosphate. D-Fructose 1,6-bisphosphate <=> Glycerone phosphate + D-Glyceraldehyde 3-phosphate (R01068, EC 4.1.2.13). Catalysed by fructose-bisphosphate aldolase, class II: E3U25_12315; fructose-bisphosphate aldolase, class I: E3U25_04275.
Step 4: D-Fructose 1,6-bisphosphate => D-Fructose 6-phosphate. D-Fructose 1,6-bisphosphate + H2O <=> D-Fructose 6-phosphate + Orthophosphate (R00762, EC 3.1.3.11). Catalysed by fructose-1,6-bisphosphatase I: E3U25_12330; fructose-1,6-bisphosphatase II / sedoheptulose-1,7-bisphosphatase: glpX (E3U25_04565).

Further reactions:
  Acetate <=> Acetyl phosphate. ATP + Acetate <=> ADP + Acetyl phosphate (R00315, EC 2.7.2.1). Catalysed by acetate kinase: E3U25_07575.
  Acetyl phosphate <=> Acetyl-CoA. Acetyl-CoA + Orthophosphate <=> CoA + Acetyl phosphate (R00230, EC 2.3.1.8). Catalysed by phosphate acetyltransferase: E3U25_15850, E3U25_07580, E3U25_10520.
  Acetate <=> Acetyl-CoA. ATP + Acetate + CoA <=> AMP + Diphosphate + Acetyl-CoA (R00235, EC 6.2.1.1). Catalysed by acetyl-CoA synthetase: acs (E3U25_11375), E3U25_00290, E3U25_00350, acs (E3U25_07600), E3U25_08665, E3U25_10030.
  (2R)-3-Sulfolactate => 3-Sulfopyruvate. (2R)-3-Sulfolactate + NAD+ <=> 3-Sulfopyruvate + NADH + H+ (R07136, EC 1.1.1.37). Catalysed by malate dehydrogenase: mdh.
  D-Fructose 6-phosphate => D-Fructose 1,6-bisphosphate. ATP + D-Fructose 6-phosphate <=> ADP + D-Fructose 1,6-bisphosphate (R00756, EC 2.7.1.11). Catalysed by 6-phosphofructokinase 2: E3U25_23525.
  Methanol => Formaldehyde. Methanol + 2 Ferricytochrome cL <=> Formaldehyde + 2 Ferrocytochrome cL + 2 H+ (R01146, EC 1.1.2.10). Catalysed by lanthanide-dependent methanol dehydrogenase: E3U25_19910.
  L-Serine => 5,10-Methylenetetrahydromethanopterin. L-Serine + 5,6,7,8-Tetrahydromethanopterin <=> 5,10-Methylenetetrahydromethanopterin + Glycine + H2O (R09099, EC 2.1.2.1). Catalysed by glycine hydroxymethyltransferase: E3U25_09470.
  2-Phospho-D-glycerate <=> 3-Phospho-D-glycerate (R01518, EC 5.4.2.12). Catalysed by 2,3-bisphosphoglycerate-independent phosphoglycerate mutase: E3U25_21585.
  Formate => CO2. Formate + NAD+ <=> H+ + CO2 + NADH (R00519, EC 1.17.1.9). Catalysed by formate dehydrogenase major subunit: E3U25_20020, fdnG (E3U25_20025), E3U25_10300; formate dehydrogenase iron-sulfur subunit: fdxH (E3U25_20030), E3U25_10295; formate dehydrogenase subunit delta: E3U25_10310; formate dehydrogenase subunit gamma: E3U25_20035, E3U25_10290.
  Formaldehyde => Formate. Formaldehyde + NAD+ + H2O <=> Formate + NADH + H+ (R00604, EC 1.2.1.46). Catalysed by glutathione-independent formaldehyde dehydrogenase: fdhA (E3U25_02845).
  Formaldehyde <=> S-(Hydroxymethyl)glutathione. Glutathione + Formaldehyde <=> S-(Hydroxymethyl)glutathione (R06982, EC 4.4.1.22). Catalysed by S-(hydroxymethyl)glutathione synthase: gfa (E3U25_19935).
  S-(Hydroxymethyl)glutathione => S-Formylglutathione. S-(Hydroxymethyl)glutathione + NAD+ <=> S-Formylglutathione + NADH + H+ (R06983, EC 1.1.1.284). Catalysed by S-(hydroxymethyl)glutathione dehydrogenase / alcohol dehydrogenase: E3U25_19930.
  S-Formylglutathione => Formate. S-Formylglutathione + H2O <=> Formate + Glutathione (R00527, EC 3.1.2.12). Catalysed by S-formylglutathione hydrolase: fghA (E3U25_19915).
  Methylamine => N-Methyl-L-glutamate. Methylamine + L-Glutamate <=> Ammonia + N-Methyl-L-glutamate (R01586, EC 2.1.1.21). Catalysed by methylamine---glutamate N-methyltransferase subunit A: E3U25_19530; methylamine---glutamate N-methyltransferase subunit B: E3U25_19535; methylamine---glutamate N-methyltransferase subunit C: E3U25_19540.
  N-Methyl-L-glutamate => Formaldehyde. N-Methyl-L-glutamate + Acceptor + H2O <=> L-Glutamate + Formaldehyde + Reduced acceptor (R00609, EC 1.5.99.5). Catalysed by methylglutamate dehydrogenase subunit A: E3U25_10610; methylglutamate dehydrogenase subunit B: E3U25_10615; methylglutamate dehydrogenase subunit C: E3U25_10620; methylglutamate dehydrogenase subunit D: E3U25_10625.

Compounds on the reference map, across all species:
CO2; Pyruvate; Acetyl-CoA; Acetate; Oxaloacetate; Glycine; Glyoxylate; Formate; L-Serine; Formaldehyde; Phosphoenolpyruvate; L-Tyrosine; D-Fructose 6-phosphate; Tetrahydrofolate; Glycerone phosphate; D-Glyceraldehyde 3-phosphate; Methanol; 5,10-Methylenetetrahydrofolate; (S)-Malate; Hydroxypyruvate; Glycerone; 3-Phospho-D-glycerate; D-Ribulose 5-phosphate; Methylamine; Acetyl phosphate; D-Xylulose 5-phosphate; CO; D-Glycerate; 2-Oxoadipate; D-Fructose 1,6-bisphosphate; Tyramine; Dimethylamine; Trimethylamine; Sulfoacetaldehyde; 2-Phospho-D-glycerate; Methanofuran; Coenzyme F420; Formylmethanofuran; O-Phospho-L-serine; S-Formylglutathione; N-Methyl-L-glutamate; Reduced coenzyme F420; Trimethylamine N-oxide; 5,6,7,8-Tetrahydromethanopterin; 5-Formyl-5,6,7,8-tetrahydromethanopterin; Methane; 3-Phosphonooxypyruvate; Coenzyme M; 2-(Methylthio)ethanesulfonate; 5,10-Methenyltetrahydromethanopterin; L-Malyl-CoA; 5,10-Methylenetetrahydromethanopterin; 5-Methyl-5,6,7,8-tetrahydromethanopterin; Coenzyme B; 5-Amino-6-(1-D-ribitylamino)uracil; Coenzyme M 7-mercaptoheptanoylthreonine-phosphate heterodisulfide; 3-Sulfopyruvate; D-arabino-Hex-3-ulose 6-phosphate; (2R)-O-Phospho-3-sulfolactate; (2R)-3-Sulfolactate; S-(Hydroxymethyl)glutathione; (R)-(Homo)2-citrate; 2-Oxopimelate; 2-Oxosuberate; 7-Oxoheptanoic acid; 7-Mercaptoheptanoic acid; 7-Mercaptoheptanoylthreonine; (-)-threo-Iso(homo)2-citrate; (R)-(Homo)3-citrate; (-)-threo-Iso(homo)3-citrate; 5-Methyl-H4SPT; Tetrahydrosarcinapterin; Coenzyme F420-3; Coenzyme F420-1; Coenzyme F420-0; 7,8-Didemethyl-8-hydroxy-5-deazariboflavin; (2S)-Lactyl-2-diphospho-5'-guanosine; (2S)-2-Phospholactate; cis-(Homo)2-aconitate; cis-(Homo)3-aconitate; gamma-Glutamyltyramine; (5-Formylfuran-3-yl)methyl phosphate; [5-(Aminomethyl)furan-3-yl]methyl phosphate; [5-(Aminomethyl)furan-3-yl]methyl diphosphate; (4-{4-[2-(gamma-L-Glutamylamino)ethyl]phenoxymethyl}furan-2-yl)methanamine; 5-Amino-5-(4-hydroxybenzyl)-6-(D-ribitylimino)-5,6-dihydrouracil; Dehydro coenzyme F420-0; Enolpyruvoyl-2-diphospho-5'-guanosine

Modules complete in this genome:
  Serine biosynthesis, glycerate-3P => serine (M00020)

Related pathways:
  Glycolysis / Gluconeogenesis; Pentose phosphate pathway; Glycine, serine and threonine metabolism; Lysine biosynthesis; Glyoxylate and dicarboxylate metabolism; Other carbon fixation pathways; Riboflavin metabolism; Folate biosynthesis; Nitrogen metabolism; Sulfur metabolism
